Organism: Oryza sativa Kitaake
Source: MapMan bin assignment (PLAZA 5.0)

Dolichol-phosphate biosynthesis (8):
OsKitaake04g233700, OsKitaake02g037800, OsKitaake02g037700, OsKitaake02g076600, OsKitaake01g405400, OsKitaake03g074700, OsKitaake02g036800, OsKitaake07g148100

DPMS dolichol-phosphate-mannose synthase complex (4):
OsKitaake02g334300, OsKitaake03g396700, OsKitaake02g032900, OsKitaake11g113100

Dolichol-phosphate-glucose synthase (1):
OsKitaake03g394700

Oligosaccharide precursor assembly (14):
OsKitaake01g051100, OsKitaake01g076800, OsKitaake02g164800, OsKitaake02g292000, OsKitaake03g062800, OsKitaake03g220400, OsKitaake04g188900, OsKitaake04g213400, OsKitaake04g242300, OsKitaake06g189000, OsKitaake07g043300, OsKitaake07g143900, OsKitaake07g260300, OsKitaake12g191200

Oligosaccharyl transferase (OST) complex (10):
OsKitaake01g443300, OsKitaake04g307500, OsKitaake05g229700, OsKitaake05g104900, OsKitaake03g232300, OsKitaake07g070400, OsKitaake04g111100, OsKitaake03g204000, OsKitaake07g233000, OsKitaake04g323300

Complex maturation (13):
OsKitaake01g125100, OsKitaake01g450800, OsKitaake02g219600, OsKitaake02g368700, OsKitaake02g397600, OsKitaake03g090000, OsKitaake04g133300, OsKitaake04g253300, OsKitaake06g088900, OsKitaake06g098500, OsKitaake08g184000, OsKitaake08g204000, OsKitaake12g051300

Paucimannosidic formation (6):
OsKitaake01g430200, OsKitaake01g431400, OsKitaake03g091800, OsKitaake05g012400, OsKitaake05g162300, OsKitaake07g201900

MapMan bin: Protein modification > glycosylation > N-linked glycosylation
Identifier: 18.1.1
Parent bin: Protein modification > glycosylation
Child terms with annotated genes: Protein modification > glycosylation > N-linked glycosylation > dolichol-phosphate biosynthesis (8); Protein modification > glycosylation > N-linked glycosylation > DPMS dolichol-phosphate-mannose synthase complex (4); Protein modification > glycosylation > N-linked glycosylation > dolichol-phosphate-glucose synthase (ALG5) (1); Protein modification > glycosylation > N-linked glycosylation > dolichol-phosphate-linked oligosaccharide precursor assembly (14); Protein modification > glycosylation > N-linked glycosylation > oligosaccharyl transferase (OST) complex (10); Protein modification > glycosylation > N-linked glycosylation > complex N-glycan maturation (13); Protein modification > glycosylation > N-linked glycosylation > paucimannosidic N-glycan formation (6)
